Organism: Mus musculus
Source: Rat Genome Database Pathway Ontology annotations
Evidence codes: ISO sequence orthology

Genes annotated directly (2):
- Hsp90aa1 (heat shock protein 90, alpha (cytosolic), class A member 1): ISO from SMPDB
- Nr3c1 (nuclear receptor subfamily 3, group C, member 1): ISO from SMPDB

Pathway: prednisolone pharmacodynamics pathway
The pathway of prednisolone-target interaction and of the biochemical or physiological responses to drug. used to treat a wide range of inflammatory and autoimmune conditions, and also allergic reactions. Genetic variations can cause differences in the response of the organism to the drug.
Identifier: PW:0002487
Parent terms: is a prednisolone drug pathway
